Organism: Gossypium hirsutum
Source: MapMan bin assignment (PLAZA 5.0)

Genes assigned to this bin (2):
- Gohir.A01G022000
- Gohir.D01G020500

MapMan bin: Photosynthesis > photophosphorylation > chlororespiration > NADH dehydrogenase-like (NDH) complex > lumen subcomplex L > component PnsL5
Identifier: 1.1.8.1.4.5
Parent bin: Photosynthesis > photophosphorylation > chlororespiration > NADH dehydrogenase-like (NDH) complex > lumen subcomplex L
